Organism: Oryza glaberrima
Source: OglaberrimaCyc enzyme list, placed on PMN pathways by enzyme name (computationally predicted pathway/genome database)

Steps:
1. ATP + acetyl-CoA + hydrogen carbonate => ADP + phosphate + malonyl-CoA + H+ (EC 6.4.1.2)
   enzyme: acetyl-CoA carboxylase, encoded by ORGLA06G0261300, ORGLA06G0267000, ORGLA06G0270400, ORGLA03G0397100, ORGLA03G0398600, ORGLA11G0182800, ORGLA10G0060300, ORGLA06G0248300, ORGLA06G0250700, ORGLA06G0113300, ORGLA11G0192500, ORGLA05G0090000, ORGLA11G0193900, ORGLA10G0155900, ORGLA08G0204100
2. malonyl-CoA + a soluble [acyl-carrier protein] => coenzyme A + a malonyl-[acp] (EC 2.3.1.39)
   enzyme: [acyl-carrier-protein] S-malonyltransferase, encoded by ORGLA03G0134700
   follows step 8, 7, 3
3. an acetyl-[acp] + a malonyl-[acp] + H+ => a soluble [acyl-carrier protein] + an acetoacetyl-[acp] + CO2 (EC 2.3.1.41, 2.3.1.179)
   no enzyme is linked to this step in the database
4. an acetoacetyl-[acp] + NADPH + H+ => a (3R)-3-hydroxybutanoyl-[acp] + NADP+ (EC 1.1.1.100)
   no enzyme is linked to this step in the database
5. a (3R)-3-hydroxybutanoyl-[acp] => H2O + a (2E)-but-2-enoyl-[acp] (EC 4.2.1.59)
   no enzyme is linked to this step in the database
6. a (2E)-but-2-enoyl-[acp] + NADPH + H+ => a butanoyl-[acp] + NADP+ (EC 1.3.1.39, 1.3.1.10)
   no enzyme is linked to this step in the database
7. a butanoyl-[acp] + a malonyl-[acp] + H+ => a 3-oxohexanoyl-[acp] + CO2 + a soluble [acyl-carrier protein] (EC 2.3.1.179, 2.3.1.41)
   no enzyme is linked to this step in the database
   follows step 2
8. a 3-oxohexanoyl-[acp] + 2 NADPH + 3 H+ + a malonyl-[acp] => a 3-oxooctanoyl-[acp] + 2 NADP+ + H2O + CO2 + a soluble [acyl-carrier protein]
   no enzyme is linked to this step in the database
   follows step 2
9. a 3-oxooctanoyl-[acp] + 2 NADPH + 2 H+ => an octanoyl-[acp] + 2 NADP+ + H2O
   no enzyme is linked to this step in the database

Genes (8): atpI, accD, ORGLA11G0182800, ORGLA10G0060300, ORGLA06G0113300, ORGLA11G0192500, ORGLA05G0090000, ORGLA03G0134700

Pathway name: octanoyl-[acyl-carrier protein] biosynthesis (mitochondria, yeast)

Identifier: PWY-7388
Synonyms: octanoyl-ACP biosynthesis (mitochondria, yeast)
Pathway class: Fatty Acid Biosynthesis
Evidence in the reference record: computational
